Beta-ketoadipate pathway in Caballeronia zhejiangensis

Class: Aromatic compound metabolism. Proteins placed by automatic annotation (unreviewed entries).

Sub-pathway: 5-oxo-4,5-dihydro-2-furylacetate from catechol
Step 1 of 3: catechol 1,2-dioxygenase (EC 1.13.11.1). Genes: BG60_28720 (A0A656QB19), BG60_31460 (A0A656QCR7), BG60_02460 (A0A656QU49)
  catechol + O2 = cis,cis-muconate + 2 H(+) [RHEA:23852]
Step 3 of 3: muconolactone Delta-isomerase (EC 5.3.3.4). Genes: BG60_31475 (A0A656QAM7)
  (S)-muconolactone = (4,5-dihydro-5-oxofuran-2-yl)-acetate [RHEA:12348]
